L-tryptophan biosynthesis in Saccharopolyspora gloriosae

Class: Amino-acid biosynthesis. Proteins placed by automatic annotation (unreviewed entries).

Sub-pathway: L-tryptophan from chorismate
Step 1 of 5: anthranilate synthase (EC 4.1.3.27). Genes: trpE (BJ969_004223, A0A840NM94)
  chorismate + L-glutamine = anthranilate + pyruvate + L-glutamate + H(+) [RHEA:21732]
Step 2 of 5: anthranilate phosphoribosyltransferase (EC 2.4.2.18). Genes: trpD (BJ969_001235, A0A840NIP3)
  N-(5-phospho-beta-D-ribosyl)anthranilate + diphosphate = 5-phospho-alpha-D-ribose 1-diphosphate + anthranilate [RHEA:11768]
Step 4 of 5: indole-3-glycerol-phosphate synthase (EC 4.1.1.48). Genes: trpC (BJ969_004221, A0A840NLZ1)
  1-(2-carboxyphenylamino)-1-deoxy-D-ribulose 5-phosphate + H(+) = (1S,2R)-1-C-(indol-3-yl)glycerol 3-phosphate + CO2 + H2O [RHEA:23476]
Step 5 of 5: tryptophan synthase (EC 4.2.1.20). Genes: trpA (BJ969_004219, A0A840NJ93), trpB (BJ969_004220, A0A840NPT0)
  (1S,2R)-1-C-(indol-3-yl)glycerol 3-phosphate + L-serine = D-glyceraldehyde 3-phosphate + L-tryptophan + H2O [RHEA:10532]
